MapMan bin: Protein modification > phosphorylation > protein tyrosine phosphatase (PTP) superfamily > PTP phosphatase (LMW)
Species: Prasinoderma coloniale
Database: MapMan bin assignment (PLAZA 5.0)
Identifier: 18.4.24.2
Parent bin: Protein modification > phosphorylation > protein tyrosine phosphatase (PTP) superfamily

Genes assigned to this bin (1):
- PRCOL_00004711
